Organism: Lachancea dasiensis. Proteins placed by automatic annotation (unreviewed entries).

Sub-pathway: L-kynurenine from L-tryptophan
Step 2 of 2: arylformamidase (EC 3.5.1.9). Genes: BNA7 (LADA_0G13388G, A0A1G4JVL2)
  N-formyl-L-kynurenine + H2O = L-kynurenine + formate + H(+) [RHEA:13009]

Pathway: L-tryptophan degradation via kynurenine pathway (amino-acid degradation) in Lachancea dasiensis.
